Carbamoyl phosphate degradation in Enterococcus saigonensis

Class: Metabolic intermediate metabolism. Proteins placed by automatic annotation (unreviewed entries).

Sub-pathway: CO(2) and NH(3) from carbamoyl phosphate
Step 1 of 1: carbamate kinase (EC 2.7.2.2). Genes: arcC (EsVE80_10620, A0A679IBQ2), arcC1 (EsVE80_07570, A0A679IN75)
  hydrogencarbonate + NH4(+) + ATP = carbamoyl phosphate + ADP + H2O + H(+) [RHEA:10152]
